PpGpp biosynthesis in Sedimentibacter saalensis

Class: Purine metabolism. Proteins placed by automatic annotation (unreviewed entries).

Sub-pathway: ppGpp from GTP
Step 1 of 2: GTP diphosphokinase (EC 2.7.6.5). Genes: LY60_02113 (A0A562JA85)
  GTP + ATP = guanosine 3'-diphosphate 5'-triphosphate + AMP [RHEA:22088]

Not placed at a step:
Other members. Genes: LY60_03217 (A0A562J391)
